Transport, plasma membrane (Carbohydrates) in Aspergillus oryzae
Subsystem of pAo_NRRL_471 (panAsp-GEM), a genome-scale metabolic model of Aspergillus oryzae. It holds 48 reactions and 8 genes.

reaction | equation | compartment | EC | gene rule | PMID
r1902: D-Glucose plasma membrane transport | D-glucose [extracellular] => D-glucose [cytoplasm] | several | - | - | -
r1903: MFS monosaccharide transporter | alpha-D-glucose [extracellular] => alpha-D-glucose [cytoplasm] | several | - | cluster_1918 or cluster_2292 or cluster_7223 | -
r1910: MFS monosaccharide transporter | beta-D-glucose [extracellular] => beta-D-glucose [cytoplasm] | several | - | cluster_1918 or cluster_2292 or cluster_7223 | -
r1917: MFS monosaccharide transporter | D-galactose [extracellular] => D-galactose [cytoplasm] | several | - | cluster_1918 or cluster_2292 or cluster_7223 | -
r1924: MFS monosaccharide transporter | D-fructose [extracellular] => D-fructose [cytoplasm] | several | - | cluster_1918 or cluster_2292 or cluster_7223 | -
r1931: MFS monosaccharide transporter | D-mannose [extracellular] => D-mannose [cytoplasm] | several | - | cluster_1918 or cluster_2292 or cluster_7223 | -
r1938: Maltase permease | maltose [extracellular] => maltose [cytoplasm] | several | - | cluster_2373 or cluster_5761 or cluster_7115 | -
r1941: Myo-inositol transporter | myo-inositol [extracellular] => myo-inositol [cytoplasm] | several | - | cluster_2430 or cluster_7098 | -
r1943: Melibiose plasma membrane transport | melibiose [extracellular] => melibiose [cytoplasm] | several | - | - | -
r1944: Trehalose plasma membrane transport | alpha,alpha-trehalose [extracellular] <=> alpha,alpha-trehalose [cytoplasm] | several | - | - | -
r1945: Ribose plasma membrane transport | D-ribose [extracellular] => D-ribose [cytoplasm] | several | - | - | -
r1946: Mannitol plasma membrane transport | D-mannitol [extracellular] <=> D-mannitol [cytoplasm] | several | - | - | -
r1947: Sorbitol plasma membrane transport | D-sorbitol [extracellular] <=> D-sorbitol [cytoplasm] | several | - | - | -
r1948: N-acetylglucosamine plasma membrane transport | N-acetyl-D-glucosamine [extracellular] => N-acetyl-D-glucosamine [cytoplasm] | several | - | - | -
r1949: Sorbose plasma membrane transport | L-sorbose [extracellular] => L-sorbose [cytoplasm] | several | - | - | -
r1950: Arabinose plasma membrane transport | D-arabinose [extracellular] => D-arabinose [cytoplasm] | several | - | - | -
r1951: L-arabinose plasma membrane transport | L-arabinose [extracellular] => L-arabinose [cytoplasm] | several | - | - | -
r1952: Glycerol plasma membrane transport | glycerol [extracellular] <=> glycerol [cytoplasm] | several | - | - | -
r1953: D-Ribulose plasma membrane transport | D-ribulose [extracellular] => D-ribulose [cytoplasm] | several | - | - | -
r1954: D-Xylose plasma membrane transport | D-xylose [extracellular] => D-xylose [cytoplasm] | several | - | - | -
r1955: D-Xylulose plasma membrane transport | D-xylulose [extracellular] => D-xylulose [cytoplasm] | several | - | - | -
r1956: L-Xylulose plasma membrane transport | L-xylulose [extracellular] => L-xylulose [cytoplasm] | several | - | - | -
r1957: D-Arabitol plasma membrane transport | D-arabinitol [extracellular] <=> D-arabinitol [cytoplasm] | several | - | - | -
r1958: Xylitol plasma membrane transport | xylitol [extracellular] <=> xylitol [cytoplasm] | several | - | - | -
r1959: Lactose plasma membrane transport | lactose [extracellular] => lactose [cytoplasm] | several | - | - | -
r1960: D-Gluconate plasma membrane transport | D-gluconate [extracellular] <=> D-gluconate [cytoplasm] | several | - | - | -
r1961: Tartrate plasma membrane transport | tartrate [extracellular] <=> tartrate [cytoplasm] | several | - | - | -
r1962: Propanoate plasma membrane transport | propionate [extracellular] <=> propionate [cytoplasm] | several | - | - | -
r1963: L-Ribulose plasma membrane transport | L-ribulose [extracellular] => L-ribulose [cytoplasm] | several | - | - | -
r1964: Tagatose plasma membrane transport | tagatose [extracellular] => tagatose [cytoplasm] | several | - | - | -
r1965: D-Galactonate plasma membrane transport | D-galactonate [extracellular] <=> D-galactonate [cytoplasm] | several | - | - | -
r1966: D-Glucono-1,5-lactone plasma membrane transport | D-glucono-1,5-lactone [extracellular] <=> D-glucono-1,5-lactone [cytoplasm] | several | - | - | -
r1967: Galactitol plasma membrane transport | galactitol [extracellular] <=> galactitol [cytoplasm] | several | - | - | -
r1968: FMN plasma membrane transport | FMN [extracellular] <=> FMN [cytoplasm] | several | - | - | -
r1969: Riboflavin plasma membrane transport | riboflavin [extracellular] <=> riboflavin [cytoplasm] | several | - | - | -
r1970: L-Dopa plasma membrane transport | L-dopa [extracellular] <=> L-dopa [cytoplasm] | several | - | - | -
r1971: Dopaquinone plasma membrane transport | L-dopaquinone [extracellular] <=> L-dopaquinone [cytoplasm] | several | - | - | -
r1972: D-Galacturonate plasma membrane transport | D-galacturonate [extracellular] <=> D-galacturonate [cytoplasm] | several | - | - | -
r1973: Hydrogen peroxide plasma membrane transport | hydrogen peroxide [extracellular] <=> hydrogen peroxide [cytoplasm] | several | - | - | -
r1974: 1,3-beta-D-Glucan plasma membrane transport | 1,3-beta-D-glucan [extracellular] <=> 1,3-beta-D-glucan [cytoplasm] | several | - | - | -
r1975: Chitobiose plasma membrane transport | chitobiose [extracellular] => chitobiose [cytoplasm] | several | - | - | -
r1976: Chitosan plasma membrane transport | chitosan [extracellular] => chitosan [cytoplasm] | several | - | - | -
r1977: Chitin plasma membrane transport | chitin [extracellular] <=> chitin [cytoplasm] | several | - | - | -
r1978: Cellobiose plasma membrane transport | cellobiose [extracellular] <=> cellobiose [cytoplasm] | several | - | - | -
r1979: Glycogen plasma membrane transport | glycogen [extracellular] => glycogen [cytoplasm] | several | - | - | -
r1980: Starch plasma membrane transport | starch [extracellular] => starch [cytoplasm] | several | - | - | -
r1981: Mannan plasma membrane transport | mannans [extracellular] => mannans [cytoplasm] | several | - | - | -
r1982: Xylan plasma membrane transport | xylans [extracellular] => xylans [cytoplasm] | several | - | - | -

Genes: cluster_1918, cluster_2292, cluster_7223, cluster_2373, cluster_5761, cluster_7115, cluster_2430, cluster_7098